# DNA replication - Mammaliicoccus stepanovicii
KEGG pathway sste03030
Organism: Mammaliicoccus stepanovicii (Prokaryotes > Bacteria > Bacilli > Mammaliicoccus)
Genes are placed on KEGG's reference pathway by orthology. The organism may not use every step.
Class: Genetic Information Processing > Replication and repair

[Genes]
* polC_1 (SAMEA4384403_0802): exonuclease [K02342; EC 2.7.7.7]
* dnaE (SAMEA4384403_1049): DNA polymerase III subunit alpha [K02337; EC 2.7.7.7]
* polC_2 (SAMEA4384403_1546): DNA polymerase III subunit alpha [K03763; EC 2.7.7.7]
* dnaX_2 (SAMEA4384403_2404): DNA polymerase III subunits gamma and tau [K02343; EC 2.7.7.7]
* dnaX_1 (SAMEA4384403_2394): DNA polymerase III delta prime subunit [K02341; EC 2.7.7.7]
* holA (SAMEA4384403_1174): DNA polymerase III subunit delta [K02340; EC 2.7.7.7]
* dnaN (SAMEA4384403_0002): DNA polymerase III subunit beta [K02338; EC 2.7.7.7]
* dnaC (SAMEA4384403_0028): replicative DNA helicase [K02314; EC 5.6.2.3]
* dnaG (SAMEA4384403_1199): DNA primase [K02316; EC 2.7.7.101]
* ssb_2 (SAMEA4384403_2469): single-stranded DNA-binding protein [K03111]
* ssb_1 (SAMEA4384403_0659): single-stranded DNA-binding protein [K03111]
* rnhA (SAMEA4384403_1342): ribonuclease HI [K03469; EC 3.1.26.4]
* rnhB (SAMEA4384403_1565): ribonuclease HII [K03470; EC 3.1.26.4]
* rnhC (SAMEA4384403_1684): ribonuclease HIII [K03471; EC 3.1.26.4]
* polA (SAMEA4384403_1062): DNA polymerase I [K02335; EC 2.7.7.7]
* lig (SAMEA4384403_0789): DNA ligase [K01972; EC 6.5.1.2]
